L-lysine biosynthesis via DAP pathway in Dechloromonas denitrificans

Class: Amino-acid biosynthesis. Proteins placed by automatic annotation (unreviewed entries).

Sub-pathway: (S)-tetrahydrodipicolinate from L-aspartate
Step 1 of 4: aspartate kinase (EC 2.7.2.4). Genes: AT959_01265 (A0A133XN35)
  L-aspartate + ATP = 4-phospho-L-aspartate + ADP [RHEA:23776]
Step 2 of 4: aspartate-semialdehyde dehydrogenase (EC 1.2.1.11). Genes: asd (AT959_12985, A0A133XH46)
  L-aspartate 4-semialdehyde + phosphate + NADP(+) = 4-phospho-L-aspartate + NADPH + H(+) [RHEA:24284]
Step 3 of 4: 4-hydroxy-tetrahydrodipicolinate synthase (EC 4.3.3.7). Genes: dapA (AT959_13090, A0A133XI68)
  L-aspartate 4-semialdehyde + pyruvate = (2S,4S)-4-hydroxy-2,3,4,5-tetrahydrodipicolinate + H2O + H(+) [RHEA:34171]
Step 4 of 4: 4-hydroxy-tetrahydrodipicolinate reductase (EC 1.17.1.8). Genes: dapB (AT959_09490, A0A133XJ09)
  (S)-2,3,4,5-tetrahydrodipicolinate + NADP(+) + H2O = (2S,4S)-4-hydroxy-2,3,4,5-tetrahydrodipicolinate + NADPH + H(+) [RHEA:35331]
  (S)-2,3,4,5-tetrahydrodipicolinate + NAD(+) + H2O = (2S,4S)-4-hydroxy-2,3,4,5-tetrahydrodipicolinate + NADH + H(+) [RHEA:35323]

Sub-pathway: LL-2,6-diaminopimelate from (S)-tetrahydrodipicolinate (succinylase route)
Step 1 of 3: 2,3,4,5-tetrahydropyridine-2,6-dicarboxylate N-succinyltransferase (EC 2.3.1.117). Genes: dapD (AT959_00280, A0A133XP07)
  (S)-2,3,4,5-tetrahydrodipicolinate + succinyl-CoA + H2O = (S)-2-succinylamino-6-oxoheptanedioate + CoA [RHEA:17325]
Step 3 of 3: succinyl-diaminopimelate desuccinylase (EC 3.5.1.18). Genes: dapE (AT959_00290, A0A133XP23)
  N-succinyl-(2S,6S)-2,6-diaminopimelate + H2O = (2S,6S)-2,6-diaminopimelate + succinate [RHEA:22608]

Sub-pathway: DL-2,6-diaminopimelate from LL-2,6-diaminopimelate
Step 1 of 1: diaminopimelate epimerase (EC 5.1.1.7). Genes: dapF (AT959_11720, A0A133XGG8)
  (2S,6S)-2,6-diaminopimelate = meso-2,6-diaminopimelate [RHEA:15393]

Sub-pathway: L-lysine from DL-2,6-diaminopimelate
Step 1 of 1: diaminopimelate decarboxylase (EC 4.1.1.20). Genes: lysA (AT959_19355, A0A133XDH4)
  meso-2,6-diaminopimelate + H(+) = L-lysine + CO2 [RHEA:15101]
